Prephenate biosynthesis in Arcobacter arenosus

Class: Metabolic intermediate biosynthesis. Proteins placed by automatic annotation (unreviewed entries).

Sub-pathway: prephenate from chorismate
Step 1 of 1: chorismate mutase (EC 5.4.99.5); prephenate dehydratase (EC 4.2.1.51). Genes: pheA (FDK22_06985, A0A5R8Y362)
  chorismate = prephenate [RHEA:13897]
  prephenate + H(+) = 3-phenylpyruvate + CO2 + H2O [RHEA:21648]
